Pathway: Fatty acid degradation - Gloeobacter morelensis
KEGG pathway gml00071
Organism: Gloeobacter morelensis (Prokaryotes > Bacteria > Cyanobacteriota > Gloeobacter)
Genes are placed on KEGG's reference pathway by orthology. The organism may not use every step.
Class: Metabolism > Lipid metabolism

## Reactions
* Hexadecanoic acid <=> Palmitoyl-CoA. ATP + Hexadecanoic acid + CoA <=> AMP + Palmitoyl-CoA + Diphosphate (R01280, EC 6.2.1.3). Catalysed by long-chain-fatty-acid---CoA ligase: ISF26_00265, ISF26_01445, ISF26_04150.
* Primary alcohol <=> Aldehyde. Primary alcohol + NAD+ <=> Aldehyde + NADH + H+ (R00623, EC 1.1.1.1). Catalysed by S-(hydroxymethyl)glutathione dehydrogenase / alcohol dehydrogenase: ISF26_11805.

## Modules complete in this genome
* beta-Oxidation, acyl-CoA synthesis (M00086)
